Complex: Predicted complex BUD23-RIO2-RPS12-RPS13 and others
Organism: Saccharomyces cerevisiae S288C
Complex Portal accession: CPX-27586

Components:
RPS9B (Small ribosomal subunit protein uS4B, UniProt P05755)
RPS13 (Small ribosomal subunit protein uS15, UniProt P05756)
RPS28B (Small ribosomal subunit protein eS28B, UniProt P0C0X0)
BUD23 (18S rRNA (guanine(1575)-N(7))-methyltransferase, UniProt P25627)
RPS5 (Small ribosomal subunit protein uS7, UniProt P26783)
RPS26A (Small ribosomal subunit protein eS26A, UniProt P39938)
RIO2 (Serine/threonine-protein kinase RIO2, UniProt P40160)
RPS7B (Small ribosomal subunit protein eS7B, UniProt P48164)
RPS12 (Small ribosomal subunit protein eS12, UniProt P48589)
TSR1 (Ribosome biogenesis protein TSR1, UniProt Q07381)

Evidence: machine learning method evidence used in automatic assertion (ECO:0008004)